Sulfur relay system - Venatoribacter cucullus
KEGG pathway vcw04122
Organism: Venatoribacter cucullus (Prokaryotes > Bacteria > other Gammaproteobacteria > Venatoribacter)
Derived from the reference map by orthology, which does not show that the pathway is active here.
Class: Genetic Information Processing > Folding, sorting and degradation

Ubiquitin and ubiquitin-like proteins (Ubls) are signalling messengers that control many cellular functions, such as cell proliferation, apoptosis, and DNA repair. It is suggested that Ub-protein modification evolved from prokaryotic sulfurtransfer systems. Molybdenum cofactor (Moco) and thiamin are sulfur-containing cofactors whose biosynthesis includes a key sulfur transfer step that uses unique sulfur carrier proteins, MoaD and ThiS. Ubiquitin, MoaD, and ThiS are all structurally related proteins whose C-termini are activated through adenylation by homologous E1-like enzymes. s2T biosynthesis may share similar chemistry with Moco and thiamin synthesis. In Saccharomyces cerevisiae, Urm1 and Uba4 function as part of a ubl protein conjugation system, though they have sequence homology to bacterial sulfur-transfer enzymes and the ability to function in sulfur transfer.

Interactions and regulation (reference wiring, genes placed by orthology)
Key: -> activation, -| inhibition, => induced expression, =| repressed expression, --- binding, -+- dissociation, ..> indirect effect, -/- lost interaction, ... state change.
GJQ55_03640 [iscS] -> tusA
tusA -> tusD
tusD -> GJQ55_06415 [tusC]; tusE
tusE -> mnmA (binding/association)
moaD --- moeB
moaD -> moaE
GJQ55_03640 [iscS] -> moeB
GJQ55_06410 [tusB] -> GJQ55_06415 [tusC]
GJQ55_03640 [iscS] -> thiI

Genes
GJQ55_03640: aminotransferase class V-fold PLP-dependent enzyme [K04487; EC 2.8.1.7]
tusA (GJQ55_08590): sulfurtransferase TusA [K04085; EC 2.8.1.-]
GJQ55_06410: hypothetical protein [K07237]
GJQ55_06415: hypothetical protein [K07236]
tusD (GJQ55_06420): sulfurtransferase complex subunit TusD [K07235; EC 2.8.1.-]
tusE (GJQ55_06405): TusE/DsrC/DsvC family sulfur relay protein [K11179; EC 2.8.1.-]
mnmA (GJQ55_06315): tRNA 2-thiouridine(34) synthase MnmA [K00566; EC 2.8.1.13]
moaE (GJQ55_05180): molybdopterin synthase catalytic subunit MoaE [K03635; EC 2.8.1.12]
moaA (GJQ55_05205): GTP 3',8-cyclase MoaA [K03639; EC 4.1.99.22]
moaD (GJQ55_05185): molybdopterin converting factor subunit 1 [K03636]
moeB (GJQ55_05220): molybdopterin-synthase adenylyltransferase MoeB [K21029; EC 2.7.7.80]
moaC (GJQ55_05190): cyclic pyranopterin monophosphate synthase MoaC [K03637; EC 4.6.1.17]
GJQ55_05240: molybdopterin adenylyltransferase [K03831; EC 2.7.7.75]
moaB (GJQ55_05195): molybdenum cofactor biosynthesis protein B [K03638; EC 2.7.7.75]
thiI (GJQ55_06715): tRNA 4-thiouridine(8) synthase ThiI [K03151; EC 2.8.1.4]
thiS (GJQ55_08370): sulfur carrier protein ThiS [K03154]
